N-acetylneuraminate metabolism in Streptomyces asoensis

Class: Amino-sugar metabolism. Proteins placed by automatic annotation (unreviewed entries).

Member: N-acylneuraminate cytidylyltransferase (EC 2.7.7.43). Genes: G9272_28130 (A0A6M4WT35)
  an N-acylneuraminate + CTP = a CMP-N-acyl-beta-neuraminate + diphosphate [RHEA:11344]
